Sec pathway in Streptococcus agalactiae 2603VR

Genome GCF_000007265.1 (Bacilli); 7 of 9 orthologous groups present.

- SecA, Preprotein translocase subunit SecA (COG0653): SAG_RS09920 (WP_000560050.1, 795 aa), SAG_RS11045 (WP_001284141.1, 842 aa)
- SecE, Preprotein translocase subunit SecE (COG0690): SAG_RS12845 (WP_000497678.1, 57 aa)
- SecG, Protein translocase subunit SecG (COG1314): SAG_RS10080 (WP_000282513.1, 78 aa)
- SecY, Preprotein translocase subunit SecY (COG0201): SAG_RS03015 (WP_000478891.1, 434 aa), SAG_RS09940 (WP_000772262.1, 409 aa)
- Srp, Signal recognition particle GTPase Srp/Ffh (COG0541): SAG_RS07640 (WP_000863589.1, 521 aa)
- FtsY, Signal recognition particle GTPase FtsY (COG0552): SAG_RS06420 (WP_000522267.1, 536 aa)
- YidC, Membrane protein insertase Oxa1/YidC/SpoIIIJ (COG0706): SAG_RS04830 (WP_000727918.1, 271 aa), SAG_RS10670 (WP_000751931.1, 310 aa)
Not found in this genome: SecB (COG1952), Oxa1 (COG1422)
